Iron-sulfur cluster biosynthesis in Mucilaginibacter gossypiicola

Class: Cofactor biosynthesis. Proteins placed by automatic annotation (unreviewed entries).

Member: cysteine desulfurase (EC 2.8.1.7). Genes: iscS (SAMN05192574_103119, A0A1H8GES7)
  (sulfur carrier)-H + L-cysteine = (sulfur carrier)-SH + L-alanine [RHEA:43892]
